Organism: Cucumis melo
Source: MuskmelonCyc enzyme list, placed on PMN pathways by enzyme name (computationally predicted pathway/genome database)

Steps:
1. a tRNAGln + L-glutamate + ATP => an L-glutamyl-[tRNAGln] + AMP + diphosphate (EC 6.1.1.24)
   no enzyme is linked to this step in the database
2. ATP + an L-glutamyl-[tRNAGln] => a 5-phosphooxy-L-glutamyl-[tRNAGln] + ADP
   no enzyme is linked to this step in the database
3. L-glutamine + H2O => L-glutamate + ammonia + H+ (EC 3.5.1.38, 3.5.1.2)
   enzyme: glutaminase, encoded by MELO3C014033.2, MELO3C006993.2, MELO3C007757.2, MELO3C005680.2, MELO3C012156.2, MELO3C011808.2, MELO3C013152.2, MELO3C013218.2, MELO3C013371.2, MELO3C013372.2, MELO3C012572.2, MELO3C015940.2, MELO3C024240.2, MELO3C020793.2, MELO3C020794.2, MELO3C025846.2, MELO3C026828.2, MELO3C008481.2, MELO3C025766.2, MELO3C011485.2, MELO3C003479.2, MELO3C009759.2, MELO3C009168.2, MELO3C014457.2, MELO3C023021.2, MELO3C023047.2
4. a 5-phosphooxy-L-glutamyl-[tRNAGln] + ammonium => an L-glutaminyl-[tRNAGln] + phosphate + H+
   no enzyme is linked to this step in the database
   follows step 2

Genes (26): MELO3C014033.2, MELO3C006993.2, MELO3C007757.2, MELO3C005680.2, MELO3C012156.2, MELO3C011808.2, MELO3C013152.2, MELO3C013218.2, MELO3C013371.2, MELO3C013372.2, MELO3C012572.2, MELO3C015940.2, MELO3C024240.2, MELO3C020793.2, MELO3C020794.2, MELO3C025846.2, MELO3C026828.2, MELO3C008481.2, MELO3C025766.2, MELO3C011485.2, MELO3C003479.2, MELO3C009759.2, MELO3C009168.2, MELO3C014457.2, GATB, MELO3C023047.2

Pathway name: glutaminyl-tRNAgln biosynthesis via transamidation

Identifier: PWY-5921
Pathway class: Aminoacyl-tRNA Charging
Linked pathways: L-glutamate -> L-glutamate Biosynthesis
Evidence in the reference record: computational

Summary (from the reference record of this pathway):
The production of glutaminyl-tRNA-gln can occur in two different ways. In Gram-negative bacteria and in the cytosol of eukaryotic cells, there are separate tRNA synthetases for charging tRNAgln with L-glutamine and tRNAGlu with L-glutamate (see tRNA charging). However, Gram-positive bacteria (such as Bacillus subtilis), archaea and the chloroplasts and mitochondria of eukaryotic cells lack a synthetase for charging tRNAgln with L-glutamine (although in some protists and fungi, it is imported from the cytosol into mitochondria). This results in a misacylation of tRNAgln with L-glutamate by a nondiscriminating glutamyl-tRNAGlx synthetase. A second enzyme, glutamyl-tRNAGln amidotransferase, is used to transamidate the misacylated glutamyl-tRNA(gln) to glutaminyl-tRNA-gln. In [PMID 9342321] and in [PMID 18441100]). Other tRNA-dependent amino acid transformations have been reported for asparaginyl-tRNA, selenocysteinyl-tRNA and formylmethionyl-tRNA (reviewed in [PMID 9048478]).
